One subsystem of EMBL GEMs Oenococcus kitaharae DSM 17330, a genome-scale metabolic model of Oenococcus kitaharae DSM 17330: 49 reactions and 29 genes.
The model file names no subsystems; reactions are grouped by the subsystem or pathway that their identifiers have in BiGG, VMH, KEGG or MetaCyc, so a group may be only a fragment of its pathway.

1. S-adenosylmethione:2-demthylmenaquinole methyltransferase (menaquinone 8), EC 2.1.1.163
   2-Demethylmenaquinol 8 + S-Adenosyl-L-methionine => S-Adenosyl-L-homocysteine + H+ + Menaquinol 8  (cytosol)

2. Chorismate pyruvate lyase, EC 4.1.3.40
   Chorismate => 4-Hydroxybenzoate + Pyruvate  (cytosol)

3. Hydroxybenzoate octaprenyltransferase, EC 2.5.1.39
   4-Hydroxybenzoate + All-trans-Octaprenyl diphosphate => 3-Octaprenyl-4-hydroxybenzoate + Diphosphate  (cytosol)

4. Octaprenyl-hydroxybenzoate decarboxylase, EC 4.1.1.98
   3-Octaprenyl-4-hydroxybenzoate + H+ => 2-Octaprenylphenol + CO2  (cytosol)

5. 2-Octaprenylphenol hydroxylase (anaerobic)
   2-Octaprenylphenol + 2 ATP + 3 H2O + NAD+ => 2-Octaprenyl-6-hydroxyphenol + 2 ADP + 3 H+ + NADH + 2 Phosphate  (cytosol)

6. Dihydrofolate reductase, EC 1.5.1.3
   7,8-Dihydrofolate + H+ + NADPH <=> NADP+ + 5,6,7,8-Tetrahydrofolate  (cytosol)
   Genes: OKIT_RS06610 or OKIT_RS07015

7. Glutathione oxidoreductase, EC 1.8.1.7
   Oxidized glutathione + H+ + NADPH <=> 2 Reduced glutathione + NADP+  (cytosol)
   Genes: OKIT_RS06310

8. GTP diphosphokinase, EC 2.7.6.5
   ATP + GTP => AMP + Guanosine 3'-diphosphate 5'-triphosphate + H+  (cytosol)
   Genes: OKIT_RS05020

9. Guanosine-5'-triphosphate,3'-diphosphate diphosphatase, EC 3.6.1.40
   Guanosine 3'-diphosphate 5'-triphosphate + H2O => H+ + Phosphate + Guanosine 3',5'-bis(diphosphate)  (cytosol)
   Genes: OKIT_RS00875

10. Guanosine-3',5'-bis(diphosphate) 3'-diphosphatase, EC 3.1.7.2
   H2O + Guanosine 3',5'-bis(diphosphate) => GDP + Diphosphate  (cytosol)

11. Hydroxyethylthiazole kinase, EC 2.7.1.50
   4-Methyl-5-(2-hydroxyethyl)-thiazole + ATP => 4-Methyl-5-(2-phosphoethyl)-thiazole + ADP + H+  (cytosol)

12. Thiamine-phosphate diphosphorylase, EC 2.5.1.3
   2-Methyl-4-amino-5-hydroxymethylpyrimidine diphosphate + 4-Methyl-5-(2-phosphoethyl)-thiazole + H+ => Diphosphate + Thiamin monophosphate  (cytosol)

13. Thiamine-phosphate kinase, EC 2.7.4.16
   ATP + Thiamin monophosphate => ADP + Thiamine diphosphate  (cytosol)

14. Hydroxymethylpyrimidine kinase (ATP), EC 2.7.1.49
   4-Amino-5-hydroxymethyl-2-methylpyrimidine + ATP => 4-Amino-2-methyl-5-phosphomethylpyrimidine + ADP + H+  (cytosol)
   Genes: thiD

15. Phosphomethylpyrimidine kinase, EC 2.7.4.7
   4-Amino-2-methyl-5-phosphomethylpyrimidine + ATP => 2-Methyl-4-amino-5-hydroxymethylpyrimidine diphosphate + ADP  (cytosol)
   Genes: thiD

16. Isopentenyl-diphosphate D-isomerase, EC 5.3.3.2
   Isopentenyl diphosphate <=> Dimethylallyl diphosphate  (cytosol)
   Genes: OKIT_RS06665 or OKIT_RS08605

17. Dimethylallyltranstransferase, EC 2.5.1.1
   Dimethylallyl diphosphate + Isopentenyl diphosphate => Geranyl diphosphate + Diphosphate  (cytosol)
   Genes: OKIT_RS05890 or OKIT_RS06840

18. Geranyltranstransferase, EC 2.5.1.10
   Geranyl diphosphate + Isopentenyl diphosphate => Farnesyl diphosphate + Diphosphate  (cytosol)
   Genes: OKIT_RS05890 or OKIT_RS06840

19. Octaprenyl pyrophosphate synthase, EC 2.5.1.90
   Farnesyl diphosphate + 5 Isopentenyl diphosphate => All-trans-Octaprenyl diphosphate + 5 Diphosphate  (cytosol)
   Genes: OKIT_RS06840

20. 1,4-dihydroxy-2-naphthoate octaprenyltransferase
   1,4-Dihydroxy-2-naphthoate + All-trans-Octaprenyl diphosphate => 2-Demethylmenaquinone 8 + CO2 + H+ + Diphosphate  (cytosol)
   Genes: OKIT_RS06845

21. 3-methyl-2-oxobutanoate hydroxymethyltransferase, EC 2.1.2.11
   3-Methyl-2-oxobutanoate + H2O + 5,10-Methylenetetrahydrofolate => 2-Dehydropantoate + 5,6,7,8-Tetrahydrofolate  (cytosol)

22. 2-dehydropantoate 2-reductase, EC 1.1.1.169
   2-Dehydropantoate + H+ + NADPH => NADP+ + (R)-Pantoate  (cytosol)

23. Pantothenate synthase, EC 6.3.2.1
   Beta-Alanine + ATP + (R)-Pantoate => AMP + H+ + (R)-Pantothenate + Diphosphate  (cytosol)

24. Pantothenate kinase, EC 2.7.1.33
   ATP + (R)-Pantothenate => D-4'-Phosphopantothenate + ADP + H+  (cytosol)
   Genes: udk or WP_028291692.1

25. Phosphopantothenate-cysteine ligase, EC 6.3.2.5
   D-4'-Phosphopantothenate + CTP + L-Cysteine => N-((R)-4-Phosphopantothenoyl)-L-cysteine + CMP + H+ + Diphosphate  (cytosol)
   Genes: coaBC

26. Phosphopantothenoylcysteine decarboxylase, EC 4.1.1.36
   N-((R)-4-Phosphopantothenoyl)-L-cysteine + H+ => CO2 + Pantetheine 4'-phosphate  (cytosol)
   Genes: coaBC

27. Pantetheine-phosphate adenylyltransferase, EC 2.7.7.3
   ATP + H+ + Pantetheine 4'-phosphate => Dephospho-CoA + Diphosphate  (cytosol)
   Genes: coaD

28. Dephospho-CoA kinase, EC 2.7.1.24
   ATP + Dephospho-CoA => ADP + CoA + H+  (cytosol)
   Genes: WP_007747034.1

29. NAD diphosphatase, EC 3.6.1.9
   H2O + NAD+ => AMP + 2 H+ + NMN  (cytosol)
   Genes: ligA

30. Nicotinamide-nucleotide adenylyltransferase, EC 2.7.7.18
   ATP + H+ + NMN => NAD+ + Diphosphate  (cytosol)
   Genes: nadD or OKIT_RS07620

31. NAD kinase, EC 2.7.1.23
   ATP + NAD+ => ADP + H+ + NADP+  (cytosol)
   Genes: WP_050804095.1

32. NAD nucleosidase, EC 3.5.1.-
   H2O + NAD+ => ADPribose + H+ + Nicotinamide  (cytosol)

33. Nicotinamidase, EC 3.5.1.19
   H2O + Nicotinamide => Nicotinate + Ammonium  (cytosol)
   Genes: OKIT_RS04000

34. NADP phosphatase, EC 3.1.3.-
   H2O + NADP+ => NAD+ + Phosphate  (cytosol)

35. NAD synthase (nh3), EC 6.3.1.5
   ATP + Deamino-NAD+ + Ammonium => AMP + H+ + NAD+ + Diphosphate  (cytosol)
   Genes: nadE

36. Naphthoate synthase, EC 4.1.3.36
   O-Succinylbenzoyl-CoA => CoA + 1,4-Dihydroxy-2-naphthoate  (cytosol)

37. Riboflavin kinase, EC 2.7.1.26
   ATP + Riboflavin => ADP + FMN + H+  (cytosol)
   Genes: ribF

38. FMN adenylyltransferase, EC 2.7.7.2
   ATP + FMN + H+ => FAD + Diphosphate  (cytosol)
   Genes: ribF

39. FMN reductase, EC 1.5.1.42
   FMN + H+ + NADH => Reduced FMN + NAD+  (cytosol)
   Genes: OKIT_RS03465 or OKIT_RS07920

40. FMN reductase, EC 1.5.1.39
   FMN + H+ + NADPH => Reduced FMN + NADP+  (cytosol)
   Genes: OKIT_RS07920

41. Ribosylnicotinamide kinase, EC 2.7.1.22
   ATP + N Ribosylnicotinamide C11H15N2O5 => ADP + H+ + NMN  (cytosol)
   Genes: OKIT_RS07620

42. 4-Hydroxy-L-threonine kinase, EC 2.7.1
   4-Hydroxy-L-threonine + ATP => ADP + H+ + O-Phospho-4-hydroxy-L-threonine  (cytosol)

43. 4-Hydroxy-L-threonine synthase, EC 4.2.3.1
   H2O + O-Phospho-4-hydroxy-L-threonine => 4-Hydroxy-L-threonine + Phosphate  (cytosol)
   Genes: thrC

44. D-alanine transaminase
   D-Alanine + Pyridoxal 5'-phosphate => Pyridoxamine 5'-phosphate + Pyruvate  (cytosol)
   Genes: glyA

45. Pyridoxamine 5'-phosphate oxidase, EC 1.4.3.5
   H2O + O2 + Pyridoxamine 5'-phosphate => Hydrogen peroxide + Ammonium + Pyridoxal 5'-phosphate  (cytosol)
   Genes: OKIT_RS08355

46. Alanine transaminase
   L-Alanine + Pyridoxal 5'-phosphate => Pyridoxamine 5'-phosphate + Pyruvate  (cytosol)
   Genes: glyA

47. Pyridoxine 5'-phosphate oxidase, EC 1.4.3.5
   O2 + Pyridoxine 5'-phosphate => Hydrogen peroxide + Pyridoxal 5'-phosphate  (cytosol)
   Genes: OKIT_RS08355

48. Pyridoxine 5-phosphate phosphatase, EC 3.1.3.74
   H2O + Pyridoxine 5'-phosphate => Phosphate + Pyridoxine  (cytosol)
   Genes: OKIT_RS05295

49. Pyridoxine kinase, EC 2.7.1.35
   ATP + Pyridoxine => ADP + H+ + Pyridoxine 5'-phosphate  (cytosol)

Genes: thrC, glyA, OKIT_RS06610, OKIT_RS07015, OKIT_RS06845, OKIT_RS05890, OKIT_RS06840, WP_007747034.1, ribF, OKIT_RS03465, OKIT_RS07920, OKIT_RS06310, OKIT_RS00875, OKIT_RS05020, thiD, OKIT_RS06665, OKIT_RS08605, ligA, WP_050804095.1, nadE, nadD, OKIT_RS07620, OKIT_RS04000, OKIT_RS08355, OKIT_RS05295, udk, WP_028291692.1, coaBC, coaD

Subsystem: Cofactor and Prosthetic Group Biosynthesis